Organism: Gossypium hirsutum
Source: MapMan bin assignment (PLAZA 5.0)

Genes assigned to this bin (6):
Gohir.D12G082100, Gohir.D12G184700, Gohir.D12G082302, Gohir.D07G141700, Gohir.A12G181900, Gohir.D13G091100

MapMan bin: RNA biosynthesis > RNA polymerase II-dependent transcription > transcription elongation > PAF1C transcription initiation and elongation complex > component VIP4/LEO1
Identifier: 15.3.5.1.2
Parent bin: RNA biosynthesis > RNA polymerase II-dependent transcription > transcription elongation > PAF1C transcription initiation and elongation complex
